Chromatin organisation > post-translational histone modification > histone deacetylation > HD1 histone deacetylase family > class-I histone deacetylase activities > HDA9-PWR deacetylation complex > component PWR
Davidia involucrata, MapMan bin assignment (PLAZA 5.0)

Identifier: 12.3.2.1.1.1.2
Parent bin: Chromatin organisation > post-translational histone modification > histone deacetylation > HD1 histone deacetylase family > class-I histone deacetylase activities > HDA9-PWR deacetylation complex

Genes assigned to this bin (2):
- Dinv11794
- Dinv31359
